Organism: Mus musculus (translated from human by orthology)

Regulation collected from pathway and interaction resources:
Ar (Androgen receptor) regulates transcription of [this gene product] [HTRIdb; PMID 20610535]

Target: Gpr173
Identifier: Q6PI62
Protein name: Probable G protein-coupled receptor 173